Glycosaminoglycan degradation - Panthera uncia (snow leopard)
KEGG pathway puc00531
Organism: Panthera uncia (snow leopard) (Eukaryotes > Animals > Mammals > Carnivora)
Projected from a reference pathway through KEGG orthologs, so not all of it need apply to this organism.
Class: Metabolism > Glycan biosynthesis and metabolism

## Heparan sulfate degradation (module M00078, complete in this genome)
1) Heparan sulfate <=> (GlcA)2 (GlcN)1 (GlcNAc)1 (LIdoA)1 (S)4. Heparan sulfate + H2O <=> Heparan sulfate + G13034 (R07811, EC 3.2.1.166, 3.2.1.-). Catalysed by heparanase: HPSE (125922883); heparanase 2: HPSE2 (125932863).
2) (GlcA)2 (GlcN)1 (GlcNAc)1 (LIdoA)1 (S)4 => (GlcA)2 (GlcN)1 (GlcNAc)1 (LIdoA)1 (S)3. G13034 + H2O <=> G13035 + Sulfate (R07812, EC 3.1.6.13). Catalysed by iduronate 2-sulfatase: IDS (125932040).
3) (GlcA)2 (GlcN)1 (GlcNAc)1 (LIdoA)1 (S)3 => (GlcA)2 (GlcN)1 (GlcNAc)1 (S)3. G13035 + H2O <=> G13036 + L-Iduronic acid (R07813, EC 3.2.1.76). Catalysed by L-iduronidase: IDUA (125922539).
4) (GlcA)2 (GlcN)1 (GlcNAc)1 (S)3 => (GlcA)2 (GlcN)1 (GlcNAc)1 (S)2. G13036 + H2O <=> G13037 + Sulfate (R07814, EC 3.10.1.1). Catalysed by N-sulfoglucosamine sulfohydrolase: SGSH (125926281).
5) (GlcA)2 (GlcN)1 (GlcNAc)1 (S)2 => (GlcA)2 (GlcNAc)2 (S)2. Acetyl-CoA + G13037 <=> CoA + G13038 (R07815, EC 2.3.1.78). Catalysed by heparan-alpha-glucosaminide N-acetyltransferase: HGSNAT (125923840).
6) (GlcA)2 (GlcNAc)2 (S)2 => (GlcA)2 (GlcNAc)1 (S)2. G13038 + H2O <=> G13039 + N-Acetyl-D-glucosamine (R07816, EC 3.2.1.50). Catalysed by alpha-N-acetylglucosaminidase: NAGLU (125926572).
7) (GlcA)2 (GlcNAc)1 (S)2 => (GlcA)2 (GlcNAc)1 (S)1. Reaction R07817. No gene is listed for this step.
8) (GlcA)2 (GlcNAc)1 (S)1 => (GlcA)1 (GlcNAc)1 (S)1. G13040 + H2O <=> G09660 + D-Glucuronate (R07818, EC 3.2.1.31). Catalysed by beta-glucuronidase: GUSB (125928153).
9) (GlcA)1 (GlcNAc)1 (S)1 => (GlcA)1 (GlcNAc)1. G09660 + H2O <=> G02632 + Sulfate (R07819, EC 3.1.6.14). Catalysed by N-acetylglucosamine-6-sulfatase: GNS (125919298).

## Keratan sulfate degradation (module M00079, complete in this genome)
1) Keratan sulfate => (Gal)2 (GlcNAc)2 (S)3. Reaction R07805. No gene is listed for this step.
2) (Gal)2 (GlcNAc)2 (S)3 => (Gal)2 (GlcNAc)2 (S)2. G01945 + H2O <=> G01977 + Sulfate (R07806, EC 3.1.6.4). Catalysed by N-acetylgalactosamine-6-sulfatase: GALNS (125916546).
3) (Gal)2 (GlcNAc)2 (S)2 => (Gal)1 (GlcNAc)2 (S)2. G01977 + H2O <=> G13073 + D-Galactose (R07807, EC 3.2.1.23). Catalysed by beta-galactosidase: GLB1 (125921461).
4) (Gal)1 (GlcNAc)2 (S)2 => (Gal)1 (GlcNAc)2 (S)1. G13073 + H2O <=> G13074 + Sulfate (R07808, EC 3.1.6.14). Catalysed by N-acetylglucosamine-6-sulfatase: GNS.
5) (Gal)1 (GlcNAc)2 (S)1 => (Gal)1 (GlcNAc)1 (S)1. G13074 + H2O <=> G01391 + N-Acetyl-D-glucosamine (R07809, EC 3.2.1.52). Catalysed by hexosaminidase: HEXA (125908933), HEXB (125935229).
* Alternative to steps 4-5: (Gal)1 (GlcNAc)2 (S)2 => (Gal)1 (GlcNAc)1 (S)1. G13073 + H2O <=> G01391 + N-Acetyl-D-glucosamine 6-sulfate (R07810, EC 3.2.1.52). Catalysed by hexosaminidase: HEXA, HEXB.

## Dermatan sulfate degradation (module M00076, complete in this genome)
1) Dermatan sulfate => (GalNAc)2 (GlcA)1 (LIdoA)1 (S)3. Reaction R07820. No gene is listed for this step.
2) (GalNAc)2 (GlcA)1 (LIdoA)1 (S)3 => (GalNAc)2 (GlcA)1 (LIdoA)1 (S)2. G13041 + H2O <=> G13042 + Sulfate (R07821, EC 3.1.6.13). Catalysed by iduronate 2-sulfatase: IDS.
3) (GalNAc)2 (GlcA)1 (LIdoA)1 (S)2 => (GalNAc)2 (GlcA)1 (S)2. G13042 + H2O <=> G12336 + L-Iduronic acid (R07822, EC 3.2.1.76). Catalysed by L-iduronidase: IDUA.
4) (GalNAc)2 (GlcA)1 (S)2 => (GalNAc)2 (GlcA)1 (S)1. G12336 + H2O <=> G13043 + Sulfate (R07823, EC 3.1.6.12). Catalysed by arylsulfatase B: ARSB (125934941).
5) (GalNAc)2 (GlcA)1 (S)1 => DWA-2. G13043 + H2O <=> DWA-2 + N-Acetylgalactosamine (R07824, EC 3.2.1.35). Catalysed by hyaluronoglucosaminidase: HYAL2 (125929384), HYAL1 (125929386), HYAL3 (125929392), 125930110, SPAM1 (125930111), 125931013.

## Further reactions
* (GalNAc)2 (GlcA)1 (S)2 => DWA-2. G12336 + H2O <=> DWA-2 + N-Acetylgalactosamine 4-sulfate (R07825, EC 3.2.1.35). Catalysed by hyaluronoglucosaminidase: HYAL2, HYAL1, HYAL3, 125930110, SPAM1, 125931013.
* Hyaluronic acid => (GlcA)2 (GlcNAc)2. Hyaluronic acid + H2O <=> Hyaluronic acid + G00526 (R10905, EC 3.2.1.35). Catalysed by hyaluronoglucosaminidase: HYAL2, HYAL1, HYAL3, 125930110, SPAM1, 125931013.
* (GlcA)2 (GlcNAc)2 => (GlcA)1 (GlcNAc)2. G00526 + H2O <=> G00711 + D-Glucuronate (R10830, EC 3.2.1.31). Catalysed by beta-glucuronidase: GUSB.

## Modules complete in this genome
* Dermatan sulfate degradation (M00076)
* Chondroitin sulfate degradation (M00077)
* Heparan sulfate degradation (M00078)
* Keratan sulfate degradation (M00079)
